Organism: Flavobacterium faecale. Proteins placed by automatic annotation (unreviewed entries).

Sub-pathway: iminoaspartate from L-aspartate (oxidase route)
Step 1 of 1: L-aspartate oxidase (EC 1.4.3.16). Genes: FFWV33_00360 (A0A2S1L8K3)
  L-aspartate + O2 = iminosuccinate + H2O2 [RHEA:25876]

Sub-pathway: quinolinate from iminoaspartate
Step 1 of 1: quinolinate synthase (EC 2.5.1.72). Genes: nadA (FFWV33_00355, A0A2S1L8R4)
  iminosuccinate + dihydroxyacetone phosphate = quinolinate + phosphate + 2 H2O + H(+) [RHEA:25888]

Sub-pathway: nicotinate D-ribonucleotide from quinolinate
Step 1 of 1: nicotinate-nucleotide diphosphorylase (carboxylating) (EC 2.4.2.19). Genes: FFWV33_12990 (A0A2S1LF53)
  nicotinate beta-D-ribonucleotide + CO2 + diphosphate = quinolinate + 5-phospho-alpha-D-ribose 1-diphosphate + 2 H(+) [RHEA:12733]

Sub-pathway: deamido-NAD(+) from nicotinate D-ribonucleotide
Step 1 of 1: nicotinate-nucleotide adenylyltransferase (EC 2.7.7.18). Genes: nadD (FFWV33_05020, A0A2S1LB02)
  nicotinate beta-D-ribonucleotide + ATP + H(+) = deamido-NAD(+) + diphosphate [RHEA:22860]

Sub-pathway: NAD(+) from deamido-NAD(+) (ammonia route)
Step 1 of 1: NAD(+) synthase (EC 6.3.1.5). Genes: FFWV33_01150 (A0A2S1L904)
  deamido-NAD(+) + NH4(+) + ATP = AMP + diphosphate + NAD(+) + H(+) [RHEA:21188]

Pathway: NAD(+) biosynthesis (cofactor biosynthesis) in Flavobacterium faecale.
